Organism: Homo sapiens
Category: Drug Action

Summary
Olmesartan is angiotensin receptor blocker (ARB) which block the action of angiotensin II by binding to the type 1 angiotensin II receptor. Angiotensin II is a critical circulating peptide hormone that has powerful vasoconstrictive effects and increases blood pressure. Olmesartan is indicated for the treatment of hypertension either alone or in combination with other antihypertensive agents. Olmesartan is also used off-label for the management Type 2 Diabetes-associated nephropathy, heart failure, and post-myocardial infarction, particularly in patients who are unable to tolerate ACE inhibitors. Angiotensin has many vasoconstrictive effects by binding to angiotensin II type 1 receptors (AT1) in blood vessels, kidneys, hypothalamus, and posterior pituitary. In blood vessels AT1 receptors cause vasoconstriction in the tunica media layer of smooth muscle surrounding blood vessels increasing blood pressure. Blocking this AT1 receptor lowers the constriction of these blood vessels. AT1 receptors in the kidney are responsible for the production of aldosterone which increases salt and water retention which increases blood volume. Blocking AT1 receptors reduces aldosterone production allowing water retention to not increase. AT1 receptors in the hypothalamus are on astrocytes which inhibit the excitatory amino acid transporter 3 from up-taking glutamate back into astrocytes. Glutamate is responsible for the activation of NMDA receptors on paraventricular nucleus neurons (PVN neurons) that lead to thirst sensation. Since AT1 receptors are blocked, the inhibition of the uptake transporter is not limited decreasing the amount of glutamate activating NMDA on PVN neurons that makes the individual crave drinking less. This lowers the blood volume as well. Lastly, the AT1 receptors on posterior pituitary gland are responsible for the release of vasopressin. Vasopressin is an anti-diuretic hormone that cases water reabsorption in the kidney as well as causing smooth muscle contraction in blood vessels increasing blood pressure. Lowering angiotensin II action on activating vasopressin release inhibits blood pressure from increasing. All these effects of olmesartan contribute to an overall lowered blood pressure. The most common systems affected by olmesartan are nervous system, respiratory system (upper respiratory infection, influenza, sinusitis), endocrine system (hyperglycemia, hypertriglyceridemia), gastrointestinal system (abdominal pain, diarrhea), genitourinary system (hematuria, urinary tract infections), musculoskeletal system (back pain, arthralgia, bone pain). Other common side effects like headache and dizziness may occur.

Reactions among these elements
1. Angiotensin I => Angiotensin II; enzyme: Angiotensin-converting enzyme (ACE), Chymase (CMA1), Cathepsin G (CTSG)

Proteins
Type-1 angiotensin II receptor (AGTR1, P30556); Excitatory amino acid transporter 3 (SLC1A1, P43005); Cathepsin G (CTSG, P08311); Chymase (CMA1, P23946); Angiotensinogen (AGT, P01019); Renin (REN, P00797); Angiotensin-converting enzyme (ACE, P12821); Transporter

Genes in the diagram
GRIN2A

Compounds and other labels in the diagram
Activation; Aldosterone; Angiotensin I; Angiotensin II; Benazepril; Chloride ion; Hydrogen Ion; Inhibition; L-Glutamic acid; Liver; Olmesartan; Sodium; Vasopressin; Water; Zinc (II) ion

References
PMID 31335087, PMID 1649623, PMID 10769174, PMID 10969042, PMID 3304423, PMID 2569462, PMID 15489334, PMID 6089875, PMID 2924688, PMID 1692023, PMID 6324167, PMID 3530608, PMID 6391881

Pathway: Olmesartan ARB Action Pathway (SMP0124968)